Organism: Allium sativum
Source: MapMan bin assignment (PLAZA 5.0)

Genes assigned to this bin (2):
- Asa3G02455
- Asa5G02567

MapMan bin: Redox homeostasis > thiol-based redox regulation > thioredoxin activities > atypical thioredoxin (ACHT)
Identifier: 10.4.3.5
Parent bin: Redox homeostasis > thiol-based redox regulation > thioredoxin activities
